Mureine biosynthesis in Stygiolobus azoricus FC6

Genome GCF_009729035.1 (Crenarchaeota); 2 of 11 orthologous groups present.

- Rfe, UDP-N-acetylmuramyl pentapeptide phosphotransferase/UDP-N-acetylglucosamine-1-phosphate transferase (COG0472; EC 2.7.8.13): D1868_RS09620 (WP_156007673.1, 334 aa)
  UDP-N-acetyl-alpha-D-muramoyl-L-alanyl-gamma-D-glutamyl-L-lysyl-D-alanyl-D-alanine + di-trans,octa-cis-undecaprenyl phosphate = Mur2Ac(oyl-L-Ala-gamma-D-Glu-L-Lys-D-Ala-D-Ala)-di-trans,octa-cis-undecaprenyl diphosphate + UMP
- MurG, UDP-N-acetylglucosamine:LPS N-acetylglucosamine transferase (COG0707; EC 2.4.1.227): D1868_RS00165 (WP_156004746.1, 326 aa)
  Mur2Ac(oyl-L-Ala-gamma-D-Glu-L-Lys-D-Ala-D-Ala)-di-trans,octa-cis-undecaprenyl diphosphate + UDP-N-acetyl-alpha-D-glucosamine = beta-D-GlcNAc-(1->4)-Mur2Ac(oyl-L-Ala-gamma-D-Glu-L-Lys-D-Ala-D-Ala)-di-trans,octa-cis-undecaprenyl diphosphate + UDP + H(+)
Not found in this genome: MurA (COG0766), MurB (COG0812), MurC (COG0773), MurD (COG0771), MurE (COG0769), MurF (COG0770), MurI (COG0796), DdlA (COG1181), Alr (COG0787)
